A KEGG organism pathway
Organism: Bacillus thuringiensis serovar konkukian 97-27 (Prokaryotes > Bacteria > Bacilli > Bacillus)
The steps and any description are KEGG's general ones. This genome's genes are matched to them by orthology.

[Reaction sequence 1]
1) Acetyl-CoA + Oxaloacetate <=> Citrate. Citrate + CoA <=> Acetyl-CoA + H2O + Oxaloacetate (R00351, EC 2.3.3.1, 2.3.3.5). Catalysed by citrate synthase: mmgD (BT9727_2125), citZ (BT9727_4323).
2) Citrate <=> Isocitrate. Citrate <=> cis-Aconitate + H2O (R01325, EC 4.2.1.3). Catalysed by aconitate hydratase: citB (BT9727_3370). Then: Isocitrate <=> cis-Aconitate + H2O (R01900, EC 4.2.1.3). Catalysed by aconitate hydratase: citB. Alternatively: Citrate <=> Isocitrate (R01324, EC 4.2.1.3). Catalysed by aconitate hydratase: citB.
3) Isocitrate => 2-Oxoglutarate. Isocitrate + NADP+ <=> Oxalosuccinate + NADPH + H+ (R01899, EC 1.1.1.42). Catalysed by isocitrate dehydrogenase: citC (BT9727_4322). Then: Oxalosuccinate <=> 2-Oxoglutarate + CO2 (R00268, EC 1.1.1.42). Catalysed by isocitrate dehydrogenase: citC. Alternatively: Isocitrate + NADP+ <=> 2-Oxoglutarate + CO2 + NADPH + H+ (R00267, EC 1.1.1.42). Catalysed by isocitrate dehydrogenase: citC.
4) 2-Oxoglutarate + Enzyme N6-(lipoyl)lysine => [Dihydrolipoyllysine-residue succinyltransferase] S-succinyldihydrolipoyllysine. 2-Oxoglutarate + Thiamin diphosphate <=> 3-Carboxy-1-hydroxypropyl-ThPP + CO2 (R00621, EC 1.2.4.2). Catalysed by 2-oxoglutarate dehydrogenase E1 component: odhA (BT9727_1158). Then: 3-Carboxy-1-hydroxypropyl-ThPP + Enzyme N6-(lipoyl)lysine <=> [Dihydrolipoyllysine-residue succinyltransferase] S-succinyldihydrolipoyllysine + Thiamin diphosphate (R03316, EC 1.2.4.2). Catalysed by 2-oxoglutarate dehydrogenase E1 component: odhA. Alternatively: 2-Oxoglutarate + Enzyme N6-(lipoyl)lysine <=> [Dihydrolipoyllysine-residue succinyltransferase] S-succinyldihydrolipoyllysine + CO2 (R01700, EC 1.2.4.2). Catalysed by 2-oxoglutarate dehydrogenase E1 component: odhA.
5) [Dihydrolipoyllysine-residue succinyltransferase] S-succinyldihydrolipoyllysine <=> Succinyl-CoA + Enzyme N6-(dihydrolipoyl)lysine. Succinyl-CoA + Enzyme N6-(dihydrolipoyl)lysine <=> CoA + [Dihydrolipoyllysine-residue succinyltransferase] S-succinyldihydrolipoyllysine (R02570, EC 2.3.1.61). Catalysed by 2-oxoglutarate dehydrogenase E2 component (dihydrolipoamide succinyltransferase): odhB (BT9727_1157).
6) Enzyme N6-(dihydrolipoyl)lysine <=> Enzyme N6-(lipoyl)lysine. Enzyme N6-(dihydrolipoyl)lysine + NAD+ <=> Enzyme N6-(lipoyl)lysine + NADH + H+ (R07618, EC 1.8.1.4). Catalysed by dihydrolipoyl dehydrogenase: acoL (BT9727_2536), pdhD (BT9727_3712), bfmbC (BT9727_3906).
- Alternative to steps 4-5: 2-Oxoglutarate <=> Succinyl-CoA. 2 Reduced ferredoxin + Succinyl-CoA + CO2 + 2 H+ <=> 2 Oxidized ferredoxin + 2-Oxoglutarate + CoA (R01197, EC 1.2.7.11, 1.2.7.3). Catalysed by 2-oxoglutarate/2-oxoacid ferredoxin oxidoreductase subunit alpha: porA (BT9727_3515); 2-oxoglutarate/2-oxoacid ferredoxin oxidoreductase subunit beta: porB (BT9727_3514).
7) Succinyl-CoA <=> Succinate. ATP + Succinate + CoA <=> ADP + Orthophosphate + Succinyl-CoA (R00405, EC 6.2.1.5). Catalysed by succinyl-CoA synthetase alpha subunit: sucD (BT9727_3576); succinyl-CoA synthetase beta subunit: sucC (BT9727_3577). Alternatively: Succinyl-CoA + Acetate <=> Acetyl-CoA + Succinate (R10343, EC 2.8.3.18). Catalysed by succinyl-CoA:acetate CoA-transferase: BT9727_1704.
8) Succinate <=> Fumarate. Quinone + Succinate <=> Hydroquinone + Fumarate (R02164, EC 1.3.5.1). Catalysed by succinate dehydrogenase flavoprotein subunit: BT9727_4252; succinate dehydrogenase iron-sulfur subunit: sdhB (BT9727_4251); succinate dehydrogenase cytochrome b subunit: sdhC (BT9727_4253).
9) Fumarate <=> (S)-Malate. (S)-Malate <=> Fumarate + H2O (R01082, EC 4.2.1.2). Catalysed by fumarate hydratase, class I: fumA (BT9727_0401); fumarate hydratase, class II: fumC (BT9727_1617).
10) (S)-Malate => Oxaloacetate. (S)-Malate + NAD+ <=> Oxaloacetate + NADH + H+ (R00342, EC 1.1.1.37). Catalysed by malate dehydrogenase: mdh (BT9727_4321). Alternatively: (S)-Malate + Quinone <=> Oxaloacetate + Hydroquinone (R00361, EC 1.1.5.4). Catalysed by malate dehydrogenase (quinone): mqo (BT9727_2712).

[Reaction sequence 2]
1) Pyruvate + Thiamin diphosphate => 2-(alpha-Hydroxyethyl)thiamine diphosphate. Pyruvate + Thiamin diphosphate <=> 2-(alpha-Hydroxyethyl)thiamine diphosphate + CO2 (R00014, EC 1.2.4.1). Catalysed by pyruvate dehydrogenase E1 component subunit alpha: pdhA (BT9727_3715); pyruvate dehydrogenase E1 component subunit beta: pdhB (BT9727_3714).
2) 2-(alpha-Hydroxyethyl)thiamine diphosphate + Enzyme N6-(lipoyl)lysine <=> [Dihydrolipoyllysine-residue acetyltransferase] S-acetyldihydrolipoyllysine + Thiamin diphosphate (R03270, EC 1.2.4.1). Catalysed by pyruvate dehydrogenase E1 component subunit alpha: pdhA; pyruvate dehydrogenase E1 component subunit beta: pdhB.
3) [Dihydrolipoyllysine-residue acetyltransferase] S-acetyldihydrolipoyllysine <=> Acetyl-CoA + Enzyme N6-(dihydrolipoyl)lysine. Acetyl-CoA + Enzyme N6-(dihydrolipoyl)lysine <=> CoA + [Dihydrolipoyllysine-residue acetyltransferase] S-acetyldihydrolipoyllysine (R02569, EC 2.3.1.12). Catalysed by pyruvate dehydrogenase E2 component (dihydrolipoyllysine-residue acetyltransferase): acoC (BT9727_2537), pdhC (BT9727_3713).
- Alternative to steps 1-3: Pyruvate => Acetyl-CoA. Pyruvate + CoA + NAD+ <=> Acetyl-CoA + CO2 + NADH + H+ (R00209, EC 1.2.1.104). Catalysed by pyruvate dehydrogenase E1 component subunit alpha: pdhA; pyruvate dehydrogenase E1 component subunit beta: pdhB; dihydrolipoyl dehydrogenase: acoL, pdhD, bfmbC; pyruvate dehydrogenase E2 component (dihydrolipoyllysine-residue acetyltransferase): acoC, pdhC. Alternatively: 2 Reduced ferredoxin + Acetyl-CoA + CO2 + 2 H+ <=> 2 Oxidized ferredoxin + Pyruvate + CoA (R01196, EC 1.2.7.11). Catalysed by 2-oxoglutarate/2-oxoacid ferredoxin oxidoreductase subunit alpha: porA; 2-oxoglutarate/2-oxoacid ferredoxin oxidoreductase subunit beta: porB.
4) Enzyme N6-(dihydrolipoyl)lysine <=> Enzyme N6-(lipoyl)lysine. Reaction R07618 (acoL, pdhD, bfmbC), as in step 6 of reaction sequence 1.

[Further reactions]
- Oxaloacetate => Phosphoenolpyruvate. ATP + Oxaloacetate <=> ADP + Phosphoenolpyruvate + CO2 (R00341, EC 4.1.1.49). Catalysed by phosphoenolpyruvate carboxykinase (ATP): pckA (BT9727_4501).
- Pyruvate => Oxaloacetate. ATP + Pyruvate + HCO3- <=> ADP + Orthophosphate + Oxaloacetate (R00344, EC 6.4.1.1). Catalysed by pyruvate carboxylase: pyc (BT9727_3690).

[Compounds on the reference map, across all species]
Pyruvate; Acetyl-CoA; 2-Oxoglutarate; Oxaloacetate; Succinate; Thiamin diphosphate; Phosphoenolpyruvate; Succinyl-CoA; Fumarate; (S)-Malate; Citrate; Isocitrate; cis-Aconitate; 2-(alpha-Hydroxyethyl)thiamine diphosphate; Oxalosuccinate; 3-Carboxy-1-hydroxypropyl-ThPP; Enzyme N6-(lipoyl)lysine; Enzyme N6-(dihydrolipoyl)lysine; [Dihydrolipoyllysine-residue succinyltransferase] S-succinyldihydrolipoyllysine; [Dihydrolipoyllysine-residue acetyltransferase] S-acetyldihydrolipoyllysine

This pathway is Citrate cycle (TCA cycle) - Bacillus thuringiensis serovar konkukian 97-27.
KEGG pathway btk00020
Class: Metabolism > Carbohydrate metabolism

The citrate cycle (TCA cycle, Krebs cycle) is an important aerobic pathway for the final steps of the oxidation of carbohydrates and fatty acids. The cycle starts with acetyl-CoA, the activated form of acetate, derived from glycolysis and pyruvate oxidation for carbohydrates and from beta oxidation of fatty acids. The two-carbon acetyl group in acetyl-CoA is transferred to the four-carbon compound of oxaloacetate to form the six-carbon compound of citrate. In a series of reactions two carbons in citrate are oxidized to CO2 and the reaction pathway supplies NADH for use in the oxidative phosphorylation and other metabolic processes. The pathway also supplies important precursor metabolites including 2-oxoglutarate. At the end of the cycle the remaining four-carbon part is transformed back to oxaloacetate. According to the genome sequence data, many organisms seem to lack genes for the full cycle, but contain genes for specific segments.

[Modules complete in this genome]
- Citrate cycle, first carbon oxidation, oxaloacetate => 2-oxoglutarate (M00010)
- Citrate cycle, second carbon oxidation, 2-oxoglutarate => oxaloacetate (M00011)
- Gluconeogenesis, oxaloacetate => fructose-6P (M00003)
- Citrate cycle (TCA cycle, Krebs cycle) (M00009)
- Pyruvate oxidation, pyruvate => acetyl-CoA (M00307)
- Methylcitrate cycle (M00982)

[Related pathways]
- Glycolysis / Gluconeogenesis; Ascorbate and aldarate metabolism; Fatty acid biosynthesis; Fatty acid degradation; Oxidative phosphorylation; Arginine biosynthesis; Alanine, aspartate and glutamate metabolism; Valine, leucine and isoleucine degradation; Tyrosine metabolism; D-Amino acid metabolism; Glyoxylate and dicarboxylate metabolism
